# Starch and sucrose metabolism - Pseudothermotoga thermarum
KEGG pathway tta00500
Organism: Pseudothermotoga thermarum (Prokaryotes > Bacteria > Thermotogota > Pseudothermotoga)
Projected from a reference pathway through KEGG orthologs, so not all of it need apply to this organism.
Only part of this genome's gene assignments is listed here.
Class: Metabolism > Carbohydrate metabolism

Reactions
- D-Glucose 1-phosphate => ADP-glucose. ATP + D-Glucose 1-phosphate <=> Diphosphate + ADP-glucose (R00948, EC 2.7.7.27). Catalysed by glucose-1-phosphate adenylyltransferase: Theth_1285, Theth_1286.
- Amylose <=> Starch (R02110, EC 2.4.1.18). Catalysed by 1,4-alpha-glucan branching enzyme: Theth_1823.
- Starch => D-Glucose 1-phosphate. Starch + Orthophosphate <=> Amylose + D-Glucose 1-phosphate (R02111, EC 2.4.1.1). Catalysed by pullulanase: Theth_0302.
- D-Glucose => D-Glucose 6-phosphate. ATP + D-Glucose <=> ADP + D-Glucose 6-phosphate (R00299, EC 2.7.1.2). Catalysed by glucokinase: Theth_0333, Theth_0713.
- D-Glucose + ADP-glucose => alpha,alpha-Trehalose. ADP-glucose + D-Glucose <=> alpha,alpha-Trehalose + ADP (R08946, EC 2.4.1.245). Catalysed by trehalose synthase: Theth_1807.
- D-Glucose + UDP-glucose => alpha,alpha-Trehalose. UDP-glucose + D-Glucose <=> alpha,alpha-Trehalose + UDP (R11306, EC 2.4.1.245). Catalysed by trehalose synthase: Theth_1807.
- D-Glucose 6-phosphate <=> D-Fructose 6-phosphate (R00771, EC 5.3.1.9). Catalysed by glucose-6-phosphate isomerase: Theth_0337.
- Cellobiose => D-Glucose. Cellobiose + H2O <=> 2 D-Glucose (R00306, EC 3.2.1.21). Catalysed by beta-glucosidase: Theth_1706.
- 6-Phospho-beta-D-glucosyl-(1,4)-D-glucose => D-Glucose 6-phosphate + D-Glucose. 6-Phospho-beta-D-glucosyl-(1,4)-D-glucose + H2O <=> D-Glucose + D-Glucose 6-phosphate (R00839, EC 3.2.1.86). Catalysed by 6-phospho-beta-glucosidase: Theth_0444.
- Cellodextrin => Cellobiose + D-Glucose. Cellodextrin + (n-2) H2O <=> (n-2) D-Glucose + Cellobiose (R02887, EC 3.2.1.21). Catalysed by beta-glucosidase: Theth_1706.
- D-Fructose => D-Fructose 6-phosphate. ATP + D-Fructose <=> ADP + D-Fructose 6-phosphate (R00760, EC 2.7.1.4). Catalysed by fructokinase: Theth_1446.
- beta-D-Glucoside => D-Glucose. beta-D-Glucoside + H2O <=> D-Glucose + ROH (R03527, EC 3.2.1.21). Catalysed by beta-glucosidase: Theth_1706.

Modules complete in this genome
- Glycogen biosynthesis, glucose-1P => glycogen/starch (M00854)
